Dimethylallyl diphosphate biosynthesis in Micromonospora chaiyaphumensis

Class: Isoprenoid biosynthesis. Proteins placed by automatic annotation (unreviewed entries).

Sub-pathway: dimethylallyl diphosphate from (2E)-4-hydroxy-3-methylbutenyl diphosphate
Step 1 of 1: 4-hydroxy-3-methylbut-2-enyl diphosphate reductase (EC 1.17.7.4). Genes: ispH (GA0070214_102187, A0A1C4VBA0)
  dimethylallyl diphosphate + 2 oxidized [2Fe-2S]-[ferredoxin] + H2O = (2E)-4-hydroxy-3-methylbut-2-enyl diphosphate + 2 reduced [2Fe-2S]-[ferredoxin] + 2 H(+) [RHEA:24825]
  isopentenyl diphosphate + 2 oxidized [2Fe-2S]-[ferredoxin] + H2O = (2E)-4-hydroxy-3-methylbut-2-enyl diphosphate + 2 reduced [2Fe-2S]-[ferredoxin] + 2 H(+) [RHEA:24488]

Sub-pathway: dimethylallyl diphosphate from isopentenyl diphosphate
Step 1 of 1: isopentenyl-diphosphate Delta-isomerase (EC 5.3.3.2). Genes: idi (GA0070214_10666, A0A1C4XJ42)
  isopentenyl diphosphate = dimethylallyl diphosphate [RHEA:23284]
